# Pyruvate metabolism - Phyllopteryx taeniolatus (common seadragon)
KEGG pathway ptao00620
Organism: Phyllopteryx taeniolatus (common seadragon) (Eukaryotes > Animals > Fishes > other Teleostei)
The steps and any description are KEGG's general ones. This genome's genes are matched to them by orthology.
Class: Metabolism > Carbohydrate metabolism

Pyruvate oxidation, pyruvate => acetyl-CoA (module M00307, complete in this genome):
1. Pyruvate + Thiamin diphosphate => 2-(alpha-Hydroxyethyl)thiamine diphosphate. Pyruvate + Thiamin diphosphate <=> 2-(alpha-Hydroxyethyl)thiamine diphosphate + CO2 (R00014, EC 1.2.4.1). Catalysed by pyruvate dehydrogenase E1 component subunit alpha: pdha1a (133466936), 133469923; pyruvate dehydrogenase E1 component subunit beta: pdhb (133483407).
2. 2-(alpha-Hydroxyethyl)thiamine diphosphate + Enzyme N6-(lipoyl)lysine <=> [Dihydrolipoyllysine-residue acetyltransferase] S-acetyldihydrolipoyllysine + Thiamin diphosphate (R03270, EC 1.2.4.1). Catalysed by pyruvate dehydrogenase E1 component subunit alpha: pdha1a, 133469923; pyruvate dehydrogenase E1 component subunit beta: pdhb.
3. [Dihydrolipoyllysine-residue acetyltransferase] S-acetyldihydrolipoyllysine <=> Acetyl-CoA + Enzyme N6-(dihydrolipoyl)lysine. Acetyl-CoA + Enzyme N6-(dihydrolipoyl)lysine <=> CoA + [Dihydrolipoyllysine-residue acetyltransferase] S-acetyldihydrolipoyllysine (R02569, EC 2.3.1.12). Catalysed by pyruvate dehydrogenase E2 component (dihydrolipoyllysine-residue acetyltransferase): dlat (133466807).
  Alternative to steps 1-3: Pyruvate => Acetyl-CoA. Pyruvate + CoA + NAD+ <=> Acetyl-CoA + CO2 + NADH + H+ (R00209, EC 1.2.1.104). Catalysed by pyruvate dehydrogenase E1 component subunit alpha: pdha1a, 133469923; pyruvate dehydrogenase E1 component subunit beta: pdhb; dihydrolipoyl dehydrogenase: dldh (133477931); pyruvate dehydrogenase E2 component (dihydrolipoyllysine-residue acetyltransferase): dlat.
4. Enzyme N6-(dihydrolipoyl)lysine <=> Enzyme N6-(lipoyl)lysine. Enzyme N6-(dihydrolipoyl)lysine + NAD+ <=> Enzyme N6-(lipoyl)lysine + NADH + H+ (R07618, EC 1.8.1.4). Catalysed by dihydrolipoyl dehydrogenase: dldh.

Further reactions:
  (S)-Malate <=> Pyruvate + CO2. (S)-Malate + NADP+ <=> Pyruvate + CO2 + NADPH + H+ (R00216, EC 1.1.1.40). Catalysed by malate dehydrogenase (oxaloacetate-decarboxylating)(NADP+): me1 (133479512), me3 (133486771).
  Oxaloacetate <=> (S)-Malate. (S)-Malate + NAD+ <=> Oxaloacetate + NADH + H+ (R00342, EC 1.1.1.37). Catalysed by malate dehydrogenase: 133476595, 133486234; malate dehydrogenase: mdh2 (133479149).
  Phosphoenolpyruvate => Pyruvate. ATP + Pyruvate <=> ADP + Phosphoenolpyruvate (R00200, EC 2.7.1.40). Catalysed by pyruvate kinase: pkma (133474187), pkmb (133478582), pklr (133479219).
  Acetyl phosphate => Acetate. Acetyl phosphate + H2O <=> Acetate + Orthophosphate (R00317, EC 3.6.1.7). Catalysed by acylphosphatase: acyp1 (133487443).
  Acetate <=> Acetyl adenylate. ATP + Acetate <=> Diphosphate + Acetyl adenylate (R00316, EC 6.2.1.1). Catalysed by acetyl-CoA synthetase: acss1 (133467947), acss2 (133481949).
  Acetyl adenylate <=> Acetyl-CoA. Acetyl adenylate + CoA <=> AMP + Acetyl-CoA (R00236, EC 6.2.1.1). Catalysed by acetyl-CoA synthetase: acss1, acss2.
  Acetyl-CoA => Acetoacetyl-CoA. 2 Acetyl-CoA <=> CoA + Acetoacetyl-CoA (R00238, EC 2.3.1.9). Catalysed by acetyl-CoA C-acetyltransferase: acat1 (133467024), acat2 (133468449).
  (S)-Malate <=> Pyruvate. (S)-Malate + NAD+ <=> Pyruvate + CO2 + NADH + H+ (R00214, EC 1.1.1.38). Catalysed by malate dehydrogenase (oxaloacetate-decarboxylating): me2 (133475270).
  Pyruvate => Oxaloacetate. ATP + Pyruvate + HCO3- <=> ADP + Orthophosphate + Oxaloacetate (R00344, EC 6.4.1.1). Catalysed by pyruvate carboxylase: 133472427.
  Acetyl-CoA => Malonyl-CoA. ATP + Acetyl-CoA + HCO3- <=> ADP + Orthophosphate + Malonyl-CoA (R00742, EC 6.4.1.2). Catalysed by acetyl-CoA carboxylase / biotin carboxylase 2: acacb (133475403); acetyl-CoA carboxylase / biotin carboxylase 1: acaca (133466976).
  (R)-Lactate => Pyruvate. (R)-Lactate + 2 Ferricytochrome c <=> Pyruvate + 2 Ferrocytochrome c + 2 H+ (R00197, EC 1.1.2.4). Catalysed by D-lactate dehydrogenase (cytochrome): ldhd (133477637).
  Phosphoenolpyruvate => Pyruvate. Nucleoside triphosphate + Pyruvate <=> NDP + Phosphoenolpyruvate (R02320, EC 2.7.1.40). Catalysed by pyruvate kinase: pkma, pkmb, pklr.
  Oxaloacetate <=> Phosphoenolpyruvate. GTP + Oxaloacetate <=> GDP + Phosphoenolpyruvate + CO2 (R00431, EC 4.1.1.32). Catalysed by phosphoenolpyruvate carboxykinase (GTP): pck2 (133470498), pck1 (133483928).
  Oxaloacetate <=> Phosphoenolpyruvate. ITP + Oxaloacetate <=> IDP + Phosphoenolpyruvate + CO2 (R00726, EC 4.1.1.32). Catalysed by phosphoenolpyruvate carboxykinase (GTP): pck2, pck1.
  (S)-Malate <=> Fumarate. (S)-Malate <=> Fumarate + H2O (R01082, EC 4.2.1.2). Catalysed by fumarate hydratase, class II: fh (133480716).
  (S)-Lactate <=> Pyruvate. (S)-Lactate + NAD+ <=> Pyruvate + NADH + H+ (R00703, EC 1.1.1.27). Catalysed by L-lactate dehydrogenase: ldhba (133472061), ldha (133477789).
  Ethanol <=> Acetaldehyde. Ethanol + NADP+ <=> Acetaldehyde + NADPH + H+ (R00746, EC 1.1.1.2). Catalysed by alcohol dehydrogenase (NADP+): akr1a1a (133475377).
  Acetaldehyde <=> Acetate. Acetaldehyde + NAD+ + H2O <=> Acetate + NADH + H+ (R00710, EC 1.2.1.3). Catalysed by aldehyde dehydrogenase (NAD+): aldh16a1 (133465580), aldh3a2b (133466832), 133479626, 133482201; aldehyde dehydrogenase family 9 member A1: aldh9a1a.1 (133480294), aldh9a1b (133488619); aldehyde dehydrogenase family 7 member A1: aldh7a1 (133480652).
  Ethanol <=> Acetaldehyde. Ethanol + NAD+ <=> Acetaldehyde + NADH + H+ (R00754, EC 1.1.1.1). Catalysed by S-(hydroxymethyl)glutathione dehydrogenase / alcohol dehydrogenase: 133484646, 133487350.
  (R)-S-Lactoylglutathione => (R)-Lactate. (R)-S-Lactoylglutathione + H2O <=> Glutathione + (R)-Lactate (R01736, EC 3.1.2.6). Catalysed by hydroxyacylglutathione hydrolase: hagh (133466067).
  (R)-Lactaldehyde <=> Methylglyoxal. (R)-Lactaldehyde + NAD+ <=> Methylglyoxal + NADH + H+ (R02527, EC 1.1.1.79). Catalysed by glyoxylate/hydroxypyruvate reductase: grhprb (133477041), grhpra (133484414).
  (R)-S-Lactoylglutathione <=> Methylglyoxal. (R)-S-Lactoylglutathione <=> Glutathione + Methylglyoxal (R02530, EC 4.4.1.5). Catalysed by lactoylglutathione lyase: 133467239, glo1 (133473886).

Modules complete in this genome:
  Pyruvate oxidation, pyruvate => acetyl-CoA (M00307)
